Glycerol degradation via glycerol kinase pathway in Saccharopolyspora rectivirgula

Class: Polyol metabolism. Proteins placed by automatic annotation (unreviewed entries).

Sub-pathway: sn-glycerol 3-phosphate from glycerol
Step 1 of 1: glycerol kinase (EC 2.7.1.30). Genes: glpK (GU90_00225, A0A073B3G9)
  glycerol + ATP = sn-glycerol 3-phosphate + ADP + H(+) [RHEA:21644]
